One subsystem of AGORA2 Coprococcus comes ERR1022382, a genome-scale metabolic model of Coprococcus comes ERR1022382, version 2.01: 3 reactions and 4 genes.

reaction | equation | compartment | EC | gene rule | PMID
prephenate dehydrogenase | Nicotinamide adenine dinucleotide + Prephenate => 3-(4-hydroxyphenyl)pyruvate + Carbon dioxide + Nicotinamide adenine dinucleotide - reduced | cytosol | 1.3.1.12 | ERR1022382.contigs.RAST.CDS.3127 | -
Tyrosine Transaminase | 2-Oxoglutarate + L-tyrosine <=> 3-(4-hydroxyphenyl)pyruvate + L-glutamate | cytosol | 2.6.1.1, 2.6.1.5, 2.6.1.57, 2.6.1.9 | (ERR1022382.contigs.RAST.CDS.1516 or ERR1022382.contigs.RAST.CDS.2082) or ERR1022382.contigs.RAST.CDS.2082 or (unknown gene and ERR1022382.contigs.RAST.CDS.2081) | -
PrephenateNADP+ oxidoreductase(decarboxylating) | Nicotinamide adenine dinucleotide phosphate + Prephenate => 3-(4-hydroxyphenyl)pyruvate + Carbon dioxide + Nicotinamide adenine dinucleotide phosphate - reduced | cytosol | 1.3.1.13 | ERR1022382.contigs.RAST.CDS.3127 | -

Subsystem: Tyrosine metabolism